Pyridoxal 5'-phosphate biosynthesis in Halanaerobium hydrogeniformans

Class: Cofactor biosynthesis. Proteins placed by automatic annotation (unreviewed entries).

Member: pyridoxal 5'-phosphate synthase (glutamine hydrolyzing) (EC 4.3.3.6). Genes: pdxS (Halsa_2305, E4RKX1)
  aldehydo-D-ribose 5-phosphate + D-glyceraldehyde 3-phosphate + L-glutamine = pyridoxal 5'-phosphate + L-glutamate + phosphate + 3 H2O + H(+) [RHEA:31507]
